Lipid metabolism > lipid droplet-associated activities > lipid droplet structural protein (OLEOSIN/OLO)
Secale cereale, MapMan bin assignment (PLAZA 5.0)

Identifier: 5.9.2
Parent bin: Lipid metabolism > lipid droplet-associated activities

Genes assigned to this bin (8):
- GWHGASIY014482
- GWHGASIY018214
- GWHGASIY032402
- GWHGASIY010415
- GWHGASIY020457
- GWHGASIY010425
- GWHGASIY015331
- GWHGASIY025910
